L-cysteine biosynthesis in Neobacillus thermocopriae

Class: Amino-acid biosynthesis. Proteins placed by automatic annotation (unreviewed entries).

Sub-pathway: L-cysteine from L-serine
Step 1 of 2: serine O-acetyltransferase (EC 2.3.1.30). Genes: cysE (G4Z05_11085, A0A6B3TUS6)
  L-serine + acetyl-CoA = O-acetyl-L-serine + CoA [RHEA:24560]
Step 2 of 2: cysteine synthase (EC 2.5.1.47). Genes: cysK (G4Z05_06925, A0A6B3TRD3), cysK (G4Z05_13915, A0A6B3TSH2)
  O-acetyl-L-serine + hydrogen sulfide = L-cysteine + acetate [RHEA:14829]
